Polypeptide chain elongation in Flavobacterium johnsoniae

Class: Protein biosynthesis. Proteins placed by automatic annotation (unreviewed entries).

Other members. Genes: efp (BKM63_17825, A0A1J7BQ53)
